# Protein homeostasis > ubiquitin-proteasome system > ubiquitin-fold protein conjugation > ubiquitin conjugation (ubiquitylation)

Organism: Gossypium hirsutum
Source: MapMan bin assignment (PLAZA 5.0)

Protein homeostasis > ubiquitin-proteasome system > ubiquitin-fold protein conjugation > ubiquitin conjugation (ubiquitylation) > ubiquitin-fold protein (UBQ) (20):
Gohir.A10G015000 Gohir.D01G062400 Gohir.A04G021360 Gohir.D04G114300 Gohir.D10G015000 Gohir.D01G121000 Gohir.D09G146600 Gohir.D01G062066 Gohir.D05G365300 Gohir.D13G145700 Gohir.A04G075200 Gohir.A04G021600 Gohir.D05G365200 Gohir.A01G131900 Gohir.A13G140900 Gohir.A09G151000 Gohir.A01G075100 Gohir.A06G145800 Gohir.D06G151700 Gohir.A04G021420

Protein homeostasis > ubiquitin-proteasome system > ubiquitin-fold protein conjugation > ubiquitin conjugation (ubiquitylation) > ubiquitin-activating E1 protein (UBA) (11):
Gohir.A03G027000, Gohir.A03G027100, Gohir.A03G027200, Gohir.A08G202800, Gohir.A13G233800, Gohir.A13G233900, Gohir.D03G141500, Gohir.D03G141600, Gohir.D08G219800, Gohir.D13G239400, Gohir.D13G239500

Protein homeostasis > ubiquitin-proteasome system > ubiquitin-fold protein conjugation > ubiquitin conjugation (ubiquitylation) > ubiquitin-conjugating E2 protein (UBC) (50):
- Gohir.A05G190000
- Gohir.A03G018900
- Gohir.A12G062000
- Gohir.D10G178500
- Gohir.D12G178700
- Gohir.D11G242000
- Gohir.D12G194800
- Gohir.A09G234900
- Gohir.D07G051800
- Gohir.D05G193400
- Gohir.D09G166400
- Gohir.D09G235700
- Gohir.D12G061900
- Gohir.A08G219544
- Gohir.A09G170700
- Gohir.A13G148800
- Gohir.D05G341900
- Gohir.D11G305500
- Gohir.D07G066600
- Gohir.A02G168100
- Gohir.A01G056100
- Gohir.A12G230600
- Gohir.A08G219900
- Gohir.A07G061900
- Gohir.D11G320600
- Gohir.A10G171400
- Gohir.A11G287400
- Gohir.D11G040950
- Gohir.A04G041200
- Gohir.A12G166200
- Gohir.D11G022300
- Gohir.A06G142800
- Gohir.A10G048037
- Gohir.A12G175400
- Gohir.D12G169700
- Gohir.D01G102400
- Gohir.A01G114000
- Gohir.D03G150000
- Gohir.A11G305200
- Gohir.D03G011900
- Gohir.A11G022700
- Gohir.A11G037700
- Gohir.D05G314400
- Gohir.A11G230500
- Gohir.D10G051032
- Gohir.A12G192700
- Gohir.D06G148500
- Gohir.D12G231700
- Gohir.D13G153300
- Gohir.D01G034700

Protein homeostasis > ubiquitin-proteasome system > ubiquitin-fold protein conjugation > ubiquitin conjugation (ubiquitylation) > ubiquitin-ligase E3 activities (726):
Gohir.1Z049347, Gohir.1Z049441, Gohir.A01G002700, Gohir.A01G012500, Gohir.A01G016400, Gohir.A01G020000, Gohir.A01G026200, Gohir.A01G033066, Gohir.A01G039400, Gohir.A01G041800, Gohir.A01G059800, Gohir.A01G064140, Gohir.A01G064500, Gohir.A01G079600, Gohir.A01G092100, Gohir.A01G093500, Gohir.A01G102500, Gohir.A01G103600, Gohir.A01G115000, Gohir.A01G117400, Gohir.A01G128175, Gohir.A01G137000, Gohir.A01G137578, Gohir.A01G146800, Gohir.A01G153100,
Gohir.A01G153800, Gohir.A01G161300, Gohir.A01G167600, Gohir.A01G181400, Gohir.A01G190600, Gohir.A01G201100, Gohir.A01G211500, Gohir.A01G215600, Gohir.A02G001200, Gohir.A02G003700, Gohir.A02G004300, Gohir.A02G014600, Gohir.A02G038300, Gohir.A02G044704, Gohir.A02G065600, Gohir.A02G077100, Gohir.A02G129900, Gohir.A02G153900, Gohir.A02G162800, Gohir.A02G166300, Gohir.A02G174100, Gohir.A03G001900, Gohir.A03G018201, Gohir.A03G021800, Gohir.A03G028400,
Gohir.A03G034300, Gohir.A03G041500, Gohir.A03G041700, Gohir.A03G044600, Gohir.A03G062600, Gohir.A03G078500, Gohir.A03G080900, Gohir.A03G080912, Gohir.A03G101100, Gohir.A03G103100, Gohir.A03G112300, Gohir.A03G115500, Gohir.A03G123500, Gohir.A03G127500, Gohir.A03G132400, Gohir.A03G140500, Gohir.A03G153400, Gohir.A03G155600, Gohir.A03G157200, Gohir.A03G165500, Gohir.A03G165800, Gohir.A03G188400, Gohir.A03G213600, Gohir.A04G011132, Gohir.A04G029100,
Gohir.A04G046600, Gohir.A04G048900, Gohir.A04G057200, Gohir.A04G068600, Gohir.A04G074700, Gohir.A04G076800, Gohir.A04G083500, Gohir.A04G089700, Gohir.A04G104100, Gohir.A04G109100, Gohir.A04G114700, Gohir.A04G120400, Gohir.A04G128800, Gohir.A04G137600, Gohir.A05G010300, Gohir.A05G036400, Gohir.A05G064400, Gohir.A05G068700, Gohir.A05G077950, Gohir.A05G084600, Gohir.A05G087700, Gohir.A05G088900, Gohir.A05G096100, Gohir.A05G096300, Gohir.A05G102400,
Gohir.A05G121300, Gohir.A05G141900, Gohir.A05G142600, Gohir.A05G142700, Gohir.A05G144400, Gohir.A05G144500, Gohir.A05G162000, Gohir.A05G174800, Gohir.A05G183550, Gohir.A05G197700, Gohir.A05G204100, Gohir.A05G218400, Gohir.A05G222900, Gohir.A05G236950, Gohir.A05G263300, Gohir.A05G264300, Gohir.A05G281100, Gohir.A05G288400, Gohir.A05G308800, Gohir.A05G311000, Gohir.A05G312300, Gohir.A05G348700, Gohir.A05G354100, Gohir.A05G362300, Gohir.A05G370300,
Gohir.A05G388200, Gohir.A05G388300, Gohir.A05G388400, Gohir.A05G388500, Gohir.A05G388650, Gohir.A05G388700, Gohir.A06G001200, Gohir.A06G001300, Gohir.A06G012300, Gohir.A06G020000, Gohir.A06G024700, Gohir.A06G030900, Gohir.A06G046200, Gohir.A06G065500, Gohir.A06G069000, Gohir.A06G084050, Gohir.A06G105800, Gohir.A06G134000, Gohir.A06G142060, Gohir.A06G142300, Gohir.A06G153300, Gohir.A06G179300, Gohir.A06G187900, Gohir.A07G001740, Gohir.A07G003200,
Gohir.A07G004200, Gohir.A07G037100, Gohir.A07G041300, Gohir.A07G059400, Gohir.A07G075500, Gohir.A07G097101, Gohir.A07G097900, Gohir.A07G099700, Gohir.A07G113400, Gohir.A07G116101, Gohir.A07G135900, Gohir.A07G140300, Gohir.A07G141300, Gohir.A07G149200, Gohir.A07G151900, Gohir.A07G160100, Gohir.A07G160300, Gohir.A07G175600, Gohir.A07G197800, Gohir.A07G213500, Gohir.A07G217800, Gohir.A07G218900, Gohir.A07G224300, Gohir.A08G013500, Gohir.A08G029900,
Gohir.A08G032400, Gohir.A08G033200, Gohir.A08G044700, Gohir.A08G056200, Gohir.A08G077300, Gohir.A08G079500, Gohir.A08G087200, Gohir.A08G087300, Gohir.A08G100800, Gohir.A08G101500, Gohir.A08G115600, Gohir.A08G117700, Gohir.A08G132000, Gohir.A08G137833, Gohir.A08G140601, Gohir.A08G155750, Gohir.A08G179200, Gohir.A08G197300, Gohir.A08G211700, Gohir.A08G211850, Gohir.A08G211900, Gohir.A08G212200, Gohir.A08G229500, Gohir.A08G231500, Gohir.A08G235300,
Gohir.A09G007600, Gohir.A09G011700, Gohir.A09G030200, Gohir.A09G050000, Gohir.A09G054500, Gohir.A09G072200, Gohir.A09G075000, Gohir.A09G076900, Gohir.A09G084200, Gohir.A09G089700, Gohir.A09G099900, Gohir.A09G100000, Gohir.A09G106100, Gohir.A09G115250, Gohir.A09G128600, Gohir.A09G133300, Gohir.A09G133700, Gohir.A09G133800, Gohir.A09G150900, Gohir.A09G154200, Gohir.A09G156800, Gohir.A09G169900, Gohir.A09G184500, Gohir.A09G187000, Gohir.A09G199500,
Gohir.A09G210100, Gohir.A09G221500, Gohir.A09G226300, Gohir.A09G232200, Gohir.A09G237500, Gohir.A09G241400, Gohir.A10G024400, Gohir.A10G025500, Gohir.A10G030100, Gohir.A10G034000, Gohir.A10G045400, Gohir.A10G048000, Gohir.A10G053500, Gohir.A10G078800, Gohir.A10G083514, Gohir.A10G087100, Gohir.A10G095500, Gohir.A10G102101, Gohir.A10G111700, Gohir.A10G143400, Gohir.A10G149500, Gohir.A10G150400, Gohir.A10G175700, Gohir.A10G179700, Gohir.A10G182100,
Gohir.A10G182500, Gohir.A10G183100, Gohir.A10G203400, Gohir.A10G221200, Gohir.A10G239100, Gohir.A11G015100, Gohir.A11G021500, Gohir.A11G022866, Gohir.A11G022900, Gohir.A11G031100, Gohir.A11G031200, Gohir.A11G031241, Gohir.A11G031421, Gohir.A11G040900, Gohir.A11G055900, Gohir.A11G071500, Gohir.A11G074150, Gohir.A11G077100, Gohir.A11G086100, Gohir.A11G090800, Gohir.A11G092800, Gohir.A11G097000, Gohir.A11G109600, Gohir.A11G120000, Gohir.A11G130100,
Gohir.A11G131300, Gohir.A11G131400, Gohir.A11G141000, Gohir.A11G141100, Gohir.A11G161500, Gohir.A11G169000, Gohir.A11G171900, Gohir.A11G183400, Gohir.A11G204601, Gohir.A11G218700, Gohir.A11G225204, Gohir.A11G225800, Gohir.A11G237850, Gohir.A11G263300, Gohir.A11G268300, Gohir.A11G286700, Gohir.A11G305100, Gohir.A11G314500, Gohir.A11G315600, Gohir.A11G324460, Gohir.A12G006800, Gohir.A12G016100, Gohir.A12G023000, Gohir.A12G037600, Gohir.A12G048700,
Gohir.A12G049300, Gohir.A12G058800, Gohir.A12G066200, Gohir.A12G067900, Gohir.A12G072500, Gohir.A12G075033, Gohir.A12G077900, Gohir.A12G084000, Gohir.A12G086000, Gohir.A12G099100, Gohir.A12G103600, Gohir.A12G106400, Gohir.A12G108101, Gohir.A12G112400, Gohir.A12G125300, Gohir.A12G133200, Gohir.A12G146700, Gohir.A12G158700, Gohir.A12G165000, Gohir.A12G177600, Gohir.A12G186000, Gohir.A12G198700, Gohir.A12G207300, Gohir.A12G207700, Gohir.A12G207900,
Gohir.A12G209300, Gohir.A12G225700, Gohir.A12G259800, Gohir.A12G271000, Gohir.A12G273300, Gohir.A13G005000, Gohir.A13G005450, Gohir.A13G005500, Gohir.A13G011600, Gohir.A13G018600, Gohir.A13G028000, Gohir.A13G041400, Gohir.A13G041600, Gohir.A13G061200, Gohir.A13G074700, Gohir.A13G075300, Gohir.A13G080200, Gohir.A13G087600, Gohir.A13G087900, Gohir.A13G089000, Gohir.A13G101400, Gohir.A13G102700, Gohir.A13G109800, Gohir.A13G126600, Gohir.A13G131000,
Gohir.A13G138000, Gohir.A13G147800, Gohir.A13G152100, Gohir.A13G158800, Gohir.A13G166400, Gohir.A13G173400, Gohir.A13G174400, Gohir.A13G178200, Gohir.A13G196433, Gohir.A13G204000, Gohir.A13G207700, Gohir.A13G211100, Gohir.A13G224700, Gohir.A13G235250, Gohir.D01G002400, Gohir.D01G013700, Gohir.D01G016400, Gohir.D01G018600, Gohir.D01G023427, Gohir.D01G023496, Gohir.D01G027200, Gohir.D01G029400, Gohir.D01G046200, Gohir.D01G050950, Gohir.D01G051075,
Gohir.D01G051600, Gohir.D01G062300, Gohir.D01G066801, Gohir.D01G078000, Gohir.D01G087600, Gohir.D01G088900, Gohir.D01G100200, Gohir.D01G103400, Gohir.D01G125000, Gohir.D01G140000, Gohir.D01G145900, Gohir.D01G148900, Gohir.D01G158700, Gohir.D01G179200, Gohir.D01G191000, Gohir.D01G200300, Gohir.D01G204400, Gohir.D02G001500, Gohir.D02G004700, Gohir.D02G016200, Gohir.D02G044400, Gohir.D02G050800, Gohir.D02G071400, Gohir.D02G071500, Gohir.D02G084400,
Gohir.D02G090901, Gohir.D02G103700, Gohir.D02G125900, Gohir.D02G128300, Gohir.D02G136900, Gohir.D02G139800, Gohir.D02G146100, Gohir.D02G151000, Gohir.D02G156701, Gohir.D02G163200, Gohir.D02G176200, Gohir.D02G178700, Gohir.D02G180500, Gohir.D02G188700, Gohir.D02G209100, Gohir.D02G235100, Gohir.D03G005700, Gohir.D03G013700, Gohir.D03G017500, Gohir.D03G026400, Gohir.D03G040800, Gohir.D03G103500, Gohir.D03G122600, Gohir.D03G126400, Gohir.D03G126600,
Gohir.D03G134000, Gohir.D03G140200, Gohir.D03G146900, Gohir.D03G149080, Gohir.D03G153400, Gohir.D03G170400, Gohir.D04G028000, Gohir.D04G028050, Gohir.D04G028101, Gohir.D04G028200, Gohir.D04G028300, Gohir.D04G028400, Gohir.D04G028500, Gohir.D04G028600, Gohir.D04G045200, Gohir.D04G052100, Gohir.D04G059000, Gohir.D04G063800, Gohir.D04G091600, Gohir.D04G091616, Gohir.D04G107100, Gohir.D04G113500, Gohir.D04G115800, Gohir.D04G122200, Gohir.D04G129800,
Gohir.D04G143800, Gohir.D04G148600, Gohir.D04G156100, Gohir.D04G161900, Gohir.D04G173900, Gohir.D04G180800, Gohir.D05G037900, Gohir.D05G067000, Gohir.D05G071700, Gohir.D05G080800, Gohir.D05G087400, Gohir.D05G088800, Gohir.D05G089900, Gohir.D05G096300, Gohir.D05G096500, Gohir.D05G102100, Gohir.D05G122300, Gohir.D05G144200, Gohir.D05G145000, Gohir.D05G145100, Gohir.D05G146800, Gohir.D05G146850, Gohir.D05G164800, Gohir.D05G177800, Gohir.D05G200700,
Gohir.D05G207300, Gohir.D05G207533, Gohir.D05G221100, Gohir.D05G225600, Gohir.D05G239050, Gohir.D05G265600, Gohir.D05G266800, Gohir.D05G283011, Gohir.D05G289600, Gohir.D05G309500, Gohir.D05G311800, Gohir.D05G313800, Gohir.D05G331400, Gohir.D05G335700, Gohir.D05G358100, Gohir.D05G369500, Gohir.D06G009700, Gohir.D06G018500, Gohir.D06G021800, Gohir.D06G030100, Gohir.D06G046600, Gohir.D06G064100, Gohir.D06G082400, Gohir.D06G108000, Gohir.D06G139000,
Gohir.D06G145400, Gohir.D06G145450, Gohir.D06G160100, Gohir.D06G186300, Gohir.D06G194000, Gohir.D07G002200, Gohir.D07G003600, Gohir.D07G008000, Gohir.D07G041300, Gohir.D07G045400, Gohir.D07G054800, Gohir.D07G064200, Gohir.D07G080000, Gohir.D07G101600, Gohir.D07G102200, Gohir.D07G103900, Gohir.D07G117000, Gohir.D07G120500, Gohir.D07G140900, Gohir.D07G145500, Gohir.D07G146800, Gohir.D07G155300, Gohir.D07G166100, Gohir.D07G166200, Gohir.D07G182600,
Gohir.D07G204100, Gohir.D07G219700, Gohir.D07G224900, Gohir.D07G225800, Gohir.D07G231600, Gohir.D08G023900, Gohir.D08G034601, Gohir.D08G040700, Gohir.D08G043300, Gohir.D08G043900, Gohir.D08G054400, Gohir.D08G065600, Gohir.D08G067801, Gohir.D08G086900, Gohir.D08G089100, Gohir.D08G096950, Gohir.D08G097000, Gohir.D08G107200, Gohir.D08G112100, Gohir.D08G130650, Gohir.D08G136400, Gohir.D08G138700, Gohir.D08G149100, Gohir.D08G153400, Gohir.D08G159100,
Gohir.D08G161600, Gohir.D08G176350, Gohir.D08G197800, Gohir.D08G201766, Gohir.D08G214500, Gohir.D08G228400, Gohir.D08G228601, Gohir.D08G228700, Gohir.D08G229200, Gohir.D08G249800, Gohir.D08G251900, Gohir.D08G255700, Gohir.D09G007000, Gohir.D09G010700, Gohir.D09G029900, Gohir.D09G051200, Gohir.D09G053500, Gohir.D09G071900, Gohir.D09G074800, Gohir.D09G076800, Gohir.D09G084000, Gohir.D09G089800, Gohir.D09G099300, Gohir.D09G099400, Gohir.D09G102800,
Gohir.D09G111900, Gohir.D09G124600, Gohir.D09G129500, Gohir.D09G129900, Gohir.D09G130001, Gohir.D09G130101, Gohir.D09G146100, Gohir.D09G146500, Gohir.D09G149900, Gohir.D09G152100, Gohir.D09G165500, Gohir.D09G179400, Gohir.D09G180700, Gohir.D09G182850, Gohir.D09G203500, Gohir.D09G223600, Gohir.D09G227184, Gohir.D09G233300, Gohir.D09G238400, Gohir.D09G242100, Gohir.D10G025100, Gohir.D10G026200, Gohir.D10G030700, Gohir.D10G034700, Gohir.D10G046600,
Gohir.D10G050966, Gohir.D10G055300, Gohir.D10G072700, Gohir.D10G092500, Gohir.D10G101300, Gohir.D10G105900, Gohir.D10G115900, Gohir.D10G117300, Gohir.D10G123500, Gohir.D10G156800, Gohir.D10G165500, Gohir.D10G182300, Gohir.D10G186400, Gohir.D10G188900, Gohir.D10G189200, Gohir.D10G189900, Gohir.D10G211500, Gohir.D10G233400, Gohir.D10G251000, Gohir.D11G015200, Gohir.D11G021200, Gohir.D11G022465, Gohir.D11G022500, Gohir.D11G029800, Gohir.D11G029900,
Gohir.D11G034600, Gohir.D11G034900, Gohir.D11G044200, Gohir.D11G060000, Gohir.D11G075500, Gohir.D11G078850, Gohir.D11G081500, Gohir.D11G090300, Gohir.D11G095400, Gohir.D11G097600, Gohir.D11G101700, Gohir.D11G115000, Gohir.D11G118700, Gohir.D11G124766, Gohir.D11G135800, Gohir.D11G137000, Gohir.D11G137100, Gohir.D11G147500, Gohir.D11G147533, Gohir.D11G167700, Gohir.D11G175200, Gohir.D11G178800, Gohir.D11G189900, Gohir.D11G205000, Gohir.D11G218350,
Gohir.D11G223100, Gohir.D11G234400, Gohir.D11G248320, Gohir.D11G273500, Gohir.D11G273600, Gohir.D11G278200, Gohir.D11G306400, Gohir.D11G320500, Gohir.D11G331600, Gohir.D11G332600, Gohir.D11G343700, Gohir.D12G006200, Gohir.D12G016400, Gohir.D12G023700, Gohir.D12G034800, Gohir.D12G047500, Gohir.D12G058800, Gohir.D12G066600, Gohir.D12G070300, Gohir.D12G072400, Gohir.D12G076100, Gohir.D12G081900, Gohir.D12G081902, Gohir.D12G084400, Gohir.D12G102100,
Gohir.D12G106532, Gohir.D12G110100, Gohir.D12G111300, Gohir.D12G116000, Gohir.D12G129000, Gohir.D12G136700, Gohir.D12G151300, Gohir.D12G168100, Gohir.D12G180000, Gohir.D12G188800, Gohir.D12G201400, Gohir.D12G209700, Gohir.D12G210100, Gohir.D12G210400, Gohir.D12G212000, Gohir.D12G228200, Gohir.D12G260600, Gohir.D12G271500, Gohir.D12G274000, Gohir.D13G004700, Gohir.D13G005200, Gohir.D13G012500, Gohir.D13G019600, Gohir.D13G026800, Gohir.D13G040100,
Gohir.D13G040300, Gohir.D13G060700, Gohir.D13G074900, Gohir.D13G075500, Gohir.D13G080000, Gohir.D13G086400, Gohir.D13G093100, Gohir.D13G099700, Gohir.D13G104900, Gohir.D13G105900, Gohir.D13G112400, Gohir.D13G130300, Gohir.D13G134300, Gohir.D13G142800, Gohir.D13G152400, Gohir.D13G156400, Gohir.D13G163900, Gohir.D13G169300, Gohir.D13G179100, Gohir.D13G180200, Gohir.D13G186300, Gohir.D13G201750, Gohir.D13G209300, Gohir.D13G212200, Gohir.D13G215000,
Gohir.D13G229700

Protein homeostasis > ubiquitin-proteasome system > ubiquitin-fold protein conjugation > ubiquitin conjugation (ubiquitylation) > polyubiquitination (38):
Gohir.A09G137000 Gohir.A07G096500 Gohir.A09G030200 Gohir.D04G059000 Gohir.D13G233500 Gohir.A08G231500 Gohir.D05G097200 Gohir.A12G086000 Gohir.A04G142500 Gohir.D03G127700 Gohir.D11G337200 Gohir.D08G251900 Gohir.D11G337000 Gohir.D01G192800 Gohir.A01G202800 Gohir.D02G141200 Gohir.D01G140800 Gohir.D13G130300 Gohir.A13G126600 Gohir.D12G188800 Gohir.D04G185800 Gohir.A13G227900 Gohir.D05G313800 Gohir.D07G100900 Gohir.A12G186000
Gohir.D11G337100 Gohir.A03G117500 Gohir.D09G029900 Gohir.A05G354100 Gohir.A03G132400 Gohir.A05G312300 Gohir.D07G231600 Gohir.A01G147600 Gohir.D12G084400 Gohir.A05G097000 Gohir.A07G224300 Gohir.A03G040300 Gohir.D02G156701

Protein homeostasis > ubiquitin-proteasome system > ubiquitin-fold protein conjugation > ubiquitin conjugation (ubiquitylation) > ubiquitin receptor regulatory protein (DA1) (7):
- Gohir.A10G224200
- Gohir.A01G117600
- Gohir.D05G200300
- Gohir.A05G197200
- Gohir.A12G066800
- Gohir.D10G237200
- Gohir.D12G067200

Identifier: 19.2.2.1
Parent bin: Protein homeostasis > ubiquitin-proteasome system > ubiquitin-fold protein conjugation
Child terms with annotated genes: Protein homeostasis > ubiquitin-proteasome system > ubiquitin-fold protein conjugation > ubiquitin conjugation (ubiquitylation) > ubiquitin-fold protein (UBQ) (20); Protein homeostasis > ubiquitin-proteasome system > ubiquitin-fold protein conjugation > ubiquitin conjugation (ubiquitylation) > ubiquitin-activating E1 protein (UBA) (11); Protein homeostasis > ubiquitin-proteasome system > ubiquitin-fold protein conjugation > ubiquitin conjugation (ubiquitylation) > ubiquitin-conjugating E2 protein (UBC) (50); Protein homeostasis > ubiquitin-proteasome system > ubiquitin-fold protein conjugation > ubiquitin conjugation (ubiquitylation) > ubiquitin-ligase E3 activities (726); Protein homeostasis > ubiquitin-proteasome system > ubiquitin-fold protein conjugation > ubiquitin conjugation (ubiquitylation) > polyubiquitination (38); Protein homeostasis > ubiquitin-proteasome system > ubiquitin-fold protein conjugation > ubiquitin conjugation (ubiquitylation) > ubiquitin receptor regulatory protein (DA1) (7)
